Nucleotide excision repair - Flavobacterium cyclinae
KEGG pathway fcc03420
Organism: Flavobacterium cyclinae (Prokaryotes > Bacteria > Bacteroidota > Flavobacterium)
Derived from the reference map by orthology, which does not show that the pathway is active here.
Class: Genetic Information Processing > Replication and repair

[Genes]
* mfd (LOS86_01195): transcription-repair coupling factor [K03723; EC 5.6.2.4]
* uvrA (LOS86_08830): excinuclease ABC subunit UvrA [K03701]
* uvrA (LOS86_09300): excinuclease ABC subunit UvrA [K03701]
* uvrB (LOS86_04965): excinuclease ABC subunit UvrB [K03702]
* uvrC (LOS86_13340): excinuclease ABC subunit UvrC [K03703]
* LOS86_06080: UvrD-helicase domain-containing protein [K03657; EC 5.6.2.4]
* polA (LOS86_01915): DNA polymerase I [K02335; EC 2.7.7.7]
* ligA (LOS86_09260): NAD-dependent DNA ligase LigA [K01972; EC 6.5.1.2]
